L-tryptophan biosynthesis in Yersinia pseudotuberculosis IP 32953

Class: Amino-acid biosynthesis. Proteins placed by automatic annotation (unreviewed entries).

Sub-pathway: L-tryptophan from chorismate
Step 1 of 5: anthranilate synthase (EC 4.1.3.27). Genes: trpE (YPTB2130, Q66AK0)
  chorismate + L-glutamine = anthranilate + pyruvate + L-glutamate + H(+) [RHEA:21732]
Step 4 of 5: indole-3-glycerol-phosphate synthase (EC 4.1.1.48); phosphoribosylanthranilate isomerase (EC 5.3.1.24). Genes: trpC (YPTB2127, Q66AK3)
  1-(2-carboxyphenylamino)-1-deoxy-D-ribulose 5-phosphate + H(+) = (1S,2R)-1-C-(indol-3-yl)glycerol 3-phosphate + CO2 + H2O [RHEA:23476]
  N-(5-phospho-beta-D-ribosyl)anthranilate = 1-(2-carboxyphenylamino)-1-deoxy-D-ribulose 5-phosphate [RHEA:21540]
